A KEGG organism pathway
Organism: Flaviflexus ciconiae (Prokaryotes > Bacteria > Actinomycetota > Flaviflexus)
Projected from a reference pathway through KEGG orthologs, so not all of it need apply to this organism.

Genes
* secY (EJ997_00900): preprotein translocase subunit SecY [K03076]
* secE (EJ997_00530): preprotein translocase subunit SecE [K03073]
* secG (EJ997_03845): preprotein translocase subunit SecG [K03075]
* secD (EJ997_03035): protein translocase subunit SecD [K03072]
* secF (EJ997_03040): protein translocase subunit SecF [K03074]
* yajC (EJ997_03030): preprotein translocase subunit YajC [K03210]
* yidC (EJ997_09495): membrane protein insertase YidC [K03217]
* secA (EJ997_07185): preprotein translocase subunit SecA [K03070; EC 7.4.2.8]
* EJ997_06050: signal recognition particle protein [K03106; EC 3.6.5.4]
* ftsY (EJ997_06060): signal recognition particle-docking protein FtsY [K03110]
* arsA (EJ997_09845): arsenical pump-driving ATPase [K01551; EC 7.3.2.7, 7.3.-.-]
* tatA (EJ997_03445): twin-arginine translocase TatA/TatE family subunit [K03116]
* EJ997_05595: Sec-independent protein translocase TatB [K03117]
* tatC (EJ997_03450): twin-arginine translocase subunit TatC [K03118]
* lepB (EJ997_06015): signal peptidase I [K03100; EC 3.4.21.89]
* lspA (EJ997_01670): signal peptidase II [K03101; EC 3.4.23.36]

This pathway is Protein export - Flaviflexus ciconiae.
KEGG pathway flh03060
Class: Genetic Information Processing > Folding, sorting and degradation
